Pathway: alpha-Linolenic acid metabolism - Kovacikia minuta
KEGG pathway kov00592
Organism: Kovacikia minuta (Prokaryotes > Bacteria > Cyanobacteriota > Kovacikia)
Genes are placed on KEGG's reference pathway by orthology. The organism may not use every step.
Class: Metabolism > Lipid metabolism

Reactions
- 3-Oxo-OPC8-CoA => OPC6-CoA. OPC6-CoA + Acetyl-CoA <=> CoA + 3-Oxo-OPC8-CoA (R07891, EC 2.3.1.16). Catalysed by acetyl-CoA acyltransferase: K9N68_04305.
- 3-Oxo-OPC6-CoA => OPC4-CoA. OPC4-CoA + Acetyl-CoA <=> CoA + 3-Oxo-OPC6-CoA (R07895, EC 2.3.1.16). Catalysed by acetyl-CoA acyltransferase: K9N68_04305.
- 3-Oxo-OPC4-CoA => (+)-7-Isojasmonic acid CoA. (+)-7-Isojasmonic acid CoA + Acetyl-CoA <=> CoA + 3-Oxo-OPC4-CoA (R07899, EC 2.3.1.16). Catalysed by acetyl-CoA acyltransferase: K9N68_04305.
